# Polycyclic aromatic hydrocarbon degradation - Halosimplex litoreum
KEGG pathway hlt00624
Organism: Halosimplex litoreum (Prokaryotes > Archaea > Methanobacteriota > Halosimplex)
The steps and any description are KEGG's general ones. This genome's genes are matched to them by orthology.
Class: Metabolism > Xenobiotics biodegradation and metabolism

[Reactions]
4,5-Dihydroxyphthalate => 3,4-Dihydroxybenzoate. 4,5-Dihydroxyphthalate <=> 3,4-Dihydroxybenzoate + CO2 (R01635, EC 4.1.1.55). Catalysed by 4,5-dihydroxyphthalate decarboxylase: I7X12_06080.
4-Hydroxyphthalate => 3-Hydroxybenzoate. 4-Hydroxyphthalate <=> 3-Hydroxybenzoate + CO2 (R05375, EC 4.1.1.55). Catalysed by 4,5-dihydroxyphthalate decarboxylase: I7X12_06080.
